Organism: Bordetella trematum. Proteins placed by automatic annotation (unreviewed entries).

Sub-pathway: menaquinol from 1,4-dihydroxy-2-naphthoate
Step 2 of 2: demethylmenaquinone methyltransferase (EC 2.1.1.163); 2-methoxy-6-polyprenyl-1,4-benzoquinol methylase (EC 2.1.1.201). Genes: ubiE (SAMEA3906487_00839, A0A157REY8)
  a 2-demethylmenaquinol + S-adenosyl-L-methionine = a menaquinol + S-adenosyl-L-homocysteine + H(+) [RHEA:42640]
  a 2-methoxy-6-(all-trans-polyprenyl)benzene-1,4-diol + S-adenosyl-L-methionine = a 5-methoxy-2-methyl-3-(all-trans-polyprenyl)benzene-1,4-diol + S-adenosyl-L-homocysteine + H(+) [RHEA:28286]

Pathway: menaquinone biosynthesis (quinol/quinone metabolism) in Bordetella trematum.
